Organism: Paracoccus litorisediminis. Proteins placed by automatic annotation (unreviewed entries).

Sub-pathway: L-serine from 3-phospho-D-glycerate
Step 1 of 3: phosphoglycerate dehydrogenase (EC 1.1.1.95); 2-oxoglutarate reductase (EC 1.1.1.399). Genes: GL300_06005 (A0A844HM81)
  (2R)-3-phosphoglycerate + NAD(+) = 3-phosphooxypyruvate + NADH + H(+) [RHEA:12641]
  (R)-2-hydroxyglutarate + NAD(+) = 2-oxoglutarate + NADH + H(+) [RHEA:49612]
Step 2 of 3: phosphoserine transaminase (EC 2.6.1.52). Genes: GL300_06010 (A0A844HFY8)
  O-phospho-L-serine + 2-oxoglutarate = 3-phosphooxypyruvate + L-glutamate [RHEA:14329]
Step 3 of 3: phosphoserine phosphatase (EC 3.1.3.3). Genes: serB (GL300_06015, A0A844HK04)
  O-phospho-D-serine + H2O = D-serine + phosphate [RHEA:24873]
  O-phospho-L-serine + H2O = L-serine + phosphate [RHEA:21208]

Pathway: L-serine biosynthesis (amino-acid biosynthesis) in Paracoccus litorisediminis.
